# Base excision repair - Carya illinoinensis (pecan)
KEGG pathway cill03410
Organism: Carya illinoinensis (pecan) (Eukaryotes > Plants > Eudicots > Walnut family)
Projected from a reference pathway through KEGG orthologs, so not all of it need apply to this organism.
Class: Genetic Information Processing > Replication and repair

Base excision repair (BER) is the predominant DNA damage repair pathway for the processing of small base lesions, derived from oxidation and alkylation damages. BER is normally defined as DNA repair initiated by lesion-specific DNA glycosylases and completed by either of the two sub-pathways: short-patch BER where only one nucleotide is replaced and long-patch BER where 2-13 nucleotides are replaced. Each sub-pathway of BER relies on the formation of protein complexes that assemble at the site of the DNA lesion and facilitate repair in a coordinated fashion. This process of complex formation appears to provide an increase in specificity and efficiency to the BER pathway, thereby facilitating the maintenance of genome integrity by preventing the accumulation of highly toxic repair intermediates.

## Genes
122297634: N-glycosylase/DNA lyase OGG1-like [K03660; EC 3.2.2.-, 4.2.99.18]
122300177: endonuclease III homolog 1, chloroplastic-like isoform X1 [K10773; EC 3.2.2.-, 4.2.99.18]
122281671: putative DNA glycosylase At3g47830 isoform X1 [K10773; EC 3.2.2.-, 4.2.99.18]
122314066: uracil-DNA glycosylase, mitochondrial isoform X1 [K03648; EC 3.2.2.27]
122316467: adenine DNA glycosylase [K03575; EC 3.2.2.31]
122276182: DNA-3-methyladenine glycosylase [K03652; EC 3.2.2.21]
122296440: uncharacterized protein LOC122296440 isoform X1 [K10801; EC 3.2.2.-]
122282540: polynucleotide 3'-phosphatase ZDP isoform X1 [K08073; EC 3.1.3.32, 2.7.1.78]
122277494: tyrosyl-DNA phosphodiesterase 1 [K10862; EC 3.1.4.-]
122313022: DNA polymerase lambda [K03512; EC 2.7.7.7, 4.2.99.-]
122308527: poly [ADP-ribose] polymerase 1 [K24070; EC 2.4.2.30]
122315168: poly [ADP-ribose] polymerase 2 isoform X1 [K10798, K28005; EC 2.4.2.-, 2.4.2.30]
122291196: protein ADP-ribosyltransferase PARP3 [K10798; EC 2.4.2.-]
122278804: poly(ADP-ribose) glycohydrolase 1 isoform X1 [K07759; EC 3.2.1.143]
122279587: transcription factor bHLH140 [K10863; EC 3.6.1.70, 3.6.1.71, 3.6.1.72]
122301075: DNA-repair protein XRCC1 isoform X1 [K10803]
122303359: DNA polymerase delta catalytic subunit [K02327; EC 2.7.7.7]
122279461: DNA polymerase delta small subunit [K02328]
122289928: uncharacterized protein LOC122289928 [K03504]
122310807: DNA polymerase delta subunit 4 [K03505]
122292056: DNA polymerase epsilon catalytic subunit A-like [K02324; EC 2.7.7.7]
122295636: DNA polymerase epsilon subunit [K02325; EC 2.7.7.7]
122293333: DNA polymerase epsilon subunit 3 [K02326; EC 2.7.7.7]
122295404: proliferating cell nuclear antigen-like isoform X1 [K04802]
122290773: proliferating cell nuclear antigen [K04802]
122293349: proliferating cell nuclear antigen [K04802]
122291791: replication factor [K10754]
